One subsystem of Path2Models BMID000000142614, a genome-scale metabolic model of Cryptococcus gattii serotype B (strain WM276 / ATCC MYA-4071): 21 reactions and 13 genes.
The model assigns no subsystems; reactions are grouped by the KEGG pathway of their KEGG reaction, so a group may be only a fragment of its pathway. Arrows are two-way because the pipeline did not curate directions.

1. R07486, EC 1.14.21.6, 1.3.3.-
   2 H(+) + 5-dehydroavenasterol <=> avenasterol  (intracellular)
   Genes: CGB_A5290W

2. 5alpha-cholest-7-en-3beta-ol, NADH:oxygen 5-oxidoreductase, EC 1.14.21.6
   2 H2O + cholesta-5,7-dien-3beta-ol + NAD(+) <=> H(+) + NADH(2-) + dioxygen + 5alpha-cholest-7-en-3beta-ol  (intracellular)
   Genes: CGB_A5290W

3. 5alpha-cholest-7-en-3beta-ol, NADPH:oxygen 5-oxidoreductase, EC 1.14.21.6, 1.3.3.2
   2 H2O + NADP(+) + cholesta-5,7-dien-3beta-ol <=> H(+) + dioxygen + NADPH + 5alpha-cholest-7-en-3beta-ol  (intracellular)
   Genes: CGB_A5290W

4. sterol,NADPH:oxygen oxidoreductase (14-methyl cleaving), EC 1.14.13.70
   4 H2O + formate + 3 NADP(+) + 4α-methyl-5α-ergosta-8,14,24(28)-trien-3β-ol <=> 2 H(+) + obtusifoliol + 3 dioxygen + 3 NADPH  (intracellular)
   Genes: CGB_B0330W

5. R07509, EC 1.14.13.72
   4 H2O + 4α-carboxy-4β-methyl-5α-cholesta-8,24-dien-3β-ol + 3 NADP(+) <=> 2 H(+) + 3 dioxygen + 3 NADPH + 14-demethyllanosterol  (intracellular)
   Genes: CGB_C3480W

6. 4,4-dimethyl-5a-cholesta-8,24-dien-3b-ol:NADP+ D14-oxidoreductase, EC 1.3.1.70
   H(+) + 4,4-dimethyl-5alpha-cholesta-8,14,24-trien-3beta-ol + NADPH <=> NADP(+) + 14-demethyllanosterol  (intracellular)
   Genes: CGB_B1300C

7. ergosterol:NADP+ Delta24(24(1))-oxidoreductase, EC 1.3.1.71
   H(+) + ergosta-5,7,22,24(28)-tetraen-3beta-ol + NADPH <=> NADP(+) + ergosterol  (intracellular)
   Genes: CGB_C6580C

8. R07506
   H(+) + ergosta-5,7,22,24(28)-tetraen-3beta-ol + NADPH <=> NADP(+) + ergosta-5,7,24(28)-trien-3beta-ol  (intracellular)
   Genes: CGB_F1500C

9. 5alpha-cholest-7-en-3beta-ol, NAD(P)H:oxygen 5-oxidoreductase, EC 1.14.21.6
   H(+) + ergosta-5,7,24(28)-trien-3beta-ol + NADPH <=> NADP(+) + episterol  (intracellular)
   Genes: CGB_A5290W

10. R07497
   fecosterol <=> episterol  (intracellular)
   Genes: CGB_A9650C

11. R07491, EC 1.14.21.6
   episterol <=> ergosta-5,7,24(28)-trien-3beta-ol  (intracellular)
   Genes: CGB_A5290W

12. R07483, EC 1.3.1.70
   H(+) + NADPH + 4α-methyl-5α-ergosta-8,14,24(28)-trien-3β-ol <=> NADP(+) + 4α-methyl-5α-ergosta-8,24-dien-3β-ol  (intracellular)
   Genes: CGB_B1300C

13. R07494, EC 1.1.1.170
   CO(2) + 3-dehydro-4-methylzymosterol + NADPH <=> 4α-carboxy-4β-methyl-5α-cholesta-8,24-dien-3β-ol + NADP(+)  (intracellular)
   Genes: CGB_D9350C

14. Lanosterol,NADPH:oxygen oxidoreductase (14-methyl cleaving), EC 1.14.13.70
   2 H(+) + 3 dioxygen + lanosterol + 3 NADPH <=> 4,4-dimethyl-5alpha-cholesta-8,14,24-trien-3beta-ol + 4 H2O + formate + 3 NADP(+)  (intracellular)
   Genes: CGB_B0330W

15. presqualene-diphosphate diphosphate-lyase (reducing, squalene-forming), EC 1.3.1.-, 1.3.1.96, 2.5.1.21
   H(+) + presqualene diphosphate + NADPH <=> diphosphate(3-) + squalene + NADP(+)  (intracellular)
   Genes: CGB_C8220W

16. squalene,NADPH:oxygen oxidoreductase (2,3-epoxidizing), EC 1.14.13.132, 1.14.99.7
   H(+) + squalene + dioxygen + NADPH <=> (S)-2,3-epoxysqualene + H2O + NADP(+)  (intracellular)
   Genes: CGB_I0350C

17. (S)-2,3-Epoxysqualene mutase (cyclizing, lanosterol-forming), EC 5.4.99.7
   (S)-2,3-epoxysqualene <=> lanosterol  (intracellular)
   Genes: CGB_D5080W

18. farnesyl-diphosphate:farnesyl-diphosphate farnesyltransferase, EC 2.5.1.-, 2.5.1.103, 2.5.1.21, 2.5.1.96
   2 Farnesyl diphosphate <=> diphosphate(3-) + presqualene diphosphate  (intracellular)
   Genes: CGB_C8220W

19. R07481, EC 2.1.1.41
   H(+) + S-adenosyl-L-homocysteine + 24-methylenecycloartanol <=> cycloartenol + S-adenosyl-L-methionine  (intracellular)
   Genes: CGB_A3260C

20. S-Adenosyl-L-methionine:zymosterol C-methyltransferase, EC 2.1.1.41
   H(+) + fecosterol + S-adenosyl-L-homocysteine <=> S-adenosyl-L-methionine + zymosterol  (intracellular)
   Genes: CGB_A3260C

21. Acyl-CoA:cholesterol O-acyltransferase, EC 2.3.1.26
   cholesterol + acyl-CoA <=> CoA + cholesterol ester  (intracellular)
   Genes: CGB_F5190W

Genes: CGB_A5290W, CGB_C6580C, CGB_F1500C, CGB_A9650C, CGB_B0330W, CGB_B1300C, CGB_A3260C, CGB_D5080W, CGB_D9350C, CGB_C3480W, CGB_F5190W, CGB_C8220W, CGB_I0350C

Subsystem: Steroid biosynthesis